Clade-specific metabolism
Amborella trichopoda, MapMan bin assignment (PLAZA 5.0)

Identifier: 30
Child terms with annotated genes: Clade-specific metabolism > Brassicaceae (16)

Clade-specific metabolism > Brassicaceae (16):
- ATR0763G109
- ATR0772G149
- ATR0580G401
- ATR0626G387
- ATR0772G120
- ATR0165G046
- ATR0807G069
- ATR0693G400
- ATR0626G010
- ATR0787G024
- ATR0626G285
- ATR0787G215
- ATR0325G001
- ATR0081G064
- ATR0262G001
- ATR0626G288
